Pentose phosphate pathway in Pelobacter seleniigenes DSM 18267
Subsystem of EMBL GEMs Pelobacter seleniigenes DSM 18267, a genome-scale metabolic model of Pelobacter seleniigenes DSM 18267. It holds 10 reactions and 9 genes.
The model file names no subsystems; reactions are grouped by the subsystem or pathway that their identifiers have in BiGG, VMH, KEGG or MetaCyc, so a group may be only a fragment of its pathway.

- 6-Phospho-D-gluconate -> 2-Dehydro-3-deoxy-D-gluconate 6-phosphate + H2O in the cytosol. 6-phosphogluconate dehydratase (EC 4.2.1.12), encoded by WP_029915837.1.
- 2-Dehydro-3-deoxy-D-gluconate 6-phosphate -> Glyceraldehyde 3-phosphate + Pyruvate in the cytosol. 2-dehydro-3-deoxy-phosphogluconate aldolase (EC 4.1.2.55), encoded by WP_084167788.1.
- Glyceraldehyde 3-phosphate + Sedoheptulose 7-phosphate <-> D-Erythrose 4-phosphate + D-Fructose 6-phosphate in the cytosol. Transaldolase (EC 2.2.1.2), encoded by WP_029913393.1.
- D-Erythrose 4-phosphate + D-Xylulose 5-phosphate <-> D-Fructose 6-phosphate + Glyceraldehyde 3-phosphate in the cytosol. Transketolase (EC 2.2.1.1), encoded by WP_036682954.1.
- Alpha-D-Ribose 5-phosphate + D-Xylulose 5-phosphate <-> Glyceraldehyde 3-phosphate + Sedoheptulose 7-phosphate in the cytosol. Transketolase (EC 2.2.1.1), encoded by WP_036682954.1.
- ATP + Sedoheptulose 7-phosphate -> ADP + H+ + Sedoheptulose 1,7-bisphosphate in the cytosol. Phosphofructokinase (s7p) (EC 2.7.1.11), encoded by WP_029913252.1.
- H2O + Sedoheptulose 1,7-bisphosphate -> Phosphate + Sedoheptulose 7-phosphate in the cytosol. Sedoheptulose-bisphosphatase (EC 3.1.3.37), no gene assigned.
- 6-Phospho-D-gluconate + Nicotinamide adenine dinucleotide phosphate -> CO2 + Nicotinamide adenine dinucleotide phosphate - reduced + D-Ribulose 5-phosphate in the cytosol. Phosphogluconate dehydrogenase (EC 1.1.1.44), encoded by WP_029915953.1.
- D-Ribulose 5-phosphate <-> D-Xylulose 5-phosphate in the cytosol. Ribulose 5-phosphate 3-epimerase (EC 5.1.3.1), encoded by WP_029913520.1.
- Alpha-D-Ribose 5-phosphate <-> D-Ribulose 5-phosphate in the cytosol. Ribose-5-phosphate isomerase (EC 5.3.1.6), encoded by WP_029917166.1 or WP_029917798.1.